AGORA2 Enterococcus faecalis PC1 1: Vitamin A metabolism
Organism: Enterococcus faecalis PC1 1
4 reactions and 8 genes.

1. Retinol Dehydrogenase (All-Trans) (RDH1), EC 1.1.1.1, 1.1.1.105
   NAD+ + All-trans-Retinol <=> H+ + NADH + All-trans-Retinal  (cytosol)
   Genes: CUI_RS14435 or CUI_RS16425 or WP_002391811.1 or WP_002365378.1 or WP_002357501.1

2. Retinol Isomerase (11-Cis) (RETI1), EC 5.2.1.7
   All-trans-Retinol <=> 11-cis-retinol  (cytosol)
   Genes: WP_002360035.1

3. Long-Chain-Alcohol O-Fatty-Acyltransferase (HMR_6671), EC 2.3.1.75, 2.3.1.76, 2.3.1.135
   Palmitoyl-CoA (n-C16:0CoA) + 11-cis-retinol <=> 11-Cis-Retinyl-Palmitate + CoA  (cytosol)
   Genes: WP_002355836.1 or CUI_RS10610

4. Acyl-CoA:retinol O-acyltransferase (RTNLAT)
   Acyl coenzyme A + All-trans-Retinol <=> Retinyl Ester + CoA + H+  (cytosol)
   Genes: WP_002355836.1 or CUI_RS10610

Genes: WP_002355836.1, CUI_RS10610, CUI_RS14435, CUI_RS16425, WP_002391811.1, WP_002365378.1, WP_002357501.1, WP_002360035.1